# Multi-process regulation > phosphatidylinositol and inositol phosphate system > biosynthesis > phosphatidylinositol synthase (PIS)

Organism: Zostera marina
Source: MapMan bin assignment (PLAZA 5.0)

Genes assigned to this bin (1):
- Zosma03g35700

Identifier: 27.5.1.1
Parent bin: Multi-process regulation > phosphatidylinositol and inositol phosphate system > biosynthesis
